Organism: Galbibacter marinus. Proteins placed by automatic annotation (unreviewed entries).

Sub-pathway: CoA from (R)-pantothenate
Step 1 of 5: pantothenate kinase (EC 2.7.1.33). Genes: coaX (I215_15053, K2PN34)
  (R)-pantothenate + ATP = (R)-4'-phosphopantothenate + ADP + H(+) [RHEA:16373]
Step 3 of 5: phosphopantothenoylcysteine decarboxylase (EC 4.1.1.36); phosphopantothenate--cysteine ligase (CTP) (EC 6.3.2.5). Genes: coaBC (I215_07926, K2P2X9)
  N-[(R)-4-phosphopantothenoyl]-L-cysteine + H(+) = (R)-4'-phosphopantetheine + CO2 [RHEA:16793]
  (R)-4'-phosphopantothenate + L-cysteine + CTP = N-[(R)-4-phosphopantothenoyl]-L-cysteine + CMP + diphosphate + H(+) [RHEA:19397]
Step 4 of 5: pantetheine-phosphate adenylyltransferase (EC 2.7.7.3). Genes: coaD (I215_05507, K2PSW0)
  (R)-4'-phosphopantetheine + ATP + H(+) = 3'-dephospho-CoA + diphosphate [RHEA:19801]
Step 5 of 5: dephospho-CoA kinase (EC 2.7.1.24). Genes: coaE (I215_04590, K2PU63)
  3'-dephospho-CoA + ATP = ADP + CoA + H(+) [RHEA:18245]

Pathway: coenzyme A biosynthesis (cofactor biosynthesis) in Galbibacter marinus.
